EMBL GEMs Hydrogenimonas thermophila EP1 55 1: Transport
Organism: Hydrogenimonas thermophila EP1 55 1
38 reactions and 22 genes.
The model file names no subsystems; reactions are grouped by the subsystem or pathway that their identifiers have in BiGG, VMH, KEGG or MetaCyc, so a group may be only a fragment of its pathway.

1. 2 Phosphoglycolate transport inout via proton symport
   H+ [extracellular space] + 2-Phosphoglycolate [extracellular space] ⇌ 2-Phosphoglycolate [cytosol] + H+ [cytosol]

2. 5 Methylthio D ribose transport inout via proton symport
   5-Methylthio-D-ribose [extracellular space] + H+ [extracellular space] ⇌ 5-Methylthio-D-ribose [cytosol] + H+ [cytosol]

3. AMP transport inout via proton symport
   AMP [extracellular space] + H+ [extracellular space] ⇌ AMP [cytosol] + H+ [cytosol]

4. L aspartate reversible transport via proton symport
   L-Aspartate [extracellular space] + H+ [extracellular space] ⇌ L-Aspartate [cytosol] + H+ [cytosol]
   Genes: WP_092914165.1

5. Cadminum transport out via antiport
   Cadmium [cytosol] + H+ [extracellular space] + Potassium [extracellular space] → H+ [cytosol] + Potassium [cytosol] + Cadmium [extracellular space]
   Genes: WP_092912511.1

6. Cellobiose transport via ATP transporter
   ATP [cytosol] + H2O [cytosol] + Cellobiose [extracellular space] → ADP [cytosol] + H+ [cytosol] + Phosphate [cytosol] + Cellobiose [cytosol]

7. Cobalt (Co+2) transport via diffusion (extracellular to cytoplasm)
   Co2+ [cytosol] ⇌ Co2+ [extracellular space]
   Genes: WP_092913228.1

8. Copper export via ATPase, EC 3.6.3.4
   ATP [cytosol] + Cu2+ [cytosol] + H2O [cytosol] → ADP [cytosol] + H+ [cytosol] + Phosphate [cytosol] + Cu2+ [extracellular space]
   Genes: WP_092913246.1 or WP_092913337.1

9. Dodecanoate transport via proton symport
   Dodecanoate (n-C12:0) [periplasm] + H+ [periplasm] → Dodecanoate (n-C12:0) [cytosol] + H+ [cytosol]

10. Iron (II) transport via ABC system
   ATP [cytosol] + H2O [cytosol] + Fe2+ [extracellular space] → ADP [cytosol] + Fe2+ [cytosol] + H+ [cytosol] + Phosphate [cytosol]
   Genes: WP_092911356.1 or WP_092913493.1

11. Ferric iron uptake, plasma membrane
   Fe3+ [extracellular space] → Fe3+ [cytosol]

12. D-gluconate transport via proton symport, reversible
   D-Gluconate [extracellular space] + H+ [extracellular space] ⇌ D-Gluconate [cytosol] + H+ [cytosol]

13. D-glucuronate transport via proton symport, reversible
   D-Glucuronate [extracellular space] + H+ [extracellular space] ⇌ D-Glucuronate [cytosol] + H+ [cytosol]

14. L-glutamate transport via ABC system, EC 3.6.3.21
   ATP [cytosol] + H2O [cytosol] + L-Glutamate [extracellular space] → ADP [cytosol] + L-Glutamate [cytosol] + H+ [cytosol] + Phosphate [cytosol]
   Genes: WP_092910892.1 and WP_092914104.1

15. L glutamate transport via proton symport  reversible
   L-Glutamate [extracellular space] + H+ [extracellular space] ⇌ L-Glutamate [cytosol] + H+ [cytosol]
   Genes: WP_092914165.1

16. Na+/glutamate symport
   L-Glutamate [extracellular space] + Sodium [extracellular space] → L-Glutamate [cytosol] + Sodium [cytosol]
   Genes: WP_092914165.1

17. Glycogen transport in
   Glycogen [extracellular space] → Glycogen [cytosol]

18. H2CO3TP
   Carbonic acid [extracellular space] ⇌ Carbonic acid [cytosol]

19. Hexadecanoate transport via proton symport
   H+ [periplasm] + Hexadecanoate (n-C16:0) [periplasm] → H+ [cytosol] + Hexadecanoate (n-C16:0) [cytosol]
   Genes: WP_092913682.1

20. Malate HNa lactate antiporter
   L-Lactate [cytosol] + Sodium [cytosol] + 2 H+ [extracellular space] + L-Malate [extracellular space] → 2 H+ [cytosol] + L-Malate [cytosol] + L-Lactate [extracellular space] + Sodium [extracellular space]
   Genes: WP_092914241.1

21. MAN6P transport inout via proton symport
   H+ [extracellular space] + D-Mannose 6-phosphate [extracellular space] ⇌ H+ [cytosol] + D-Mannose 6-phosphate [cytosol]

22. Magnesium transport in/out via permease (no H+)
   Magnesium [extracellular space] → Magnesium [cytosol]
   Genes: WP_092912773.1 or WP_092913228.1

23. Manganese transport via ABC system, EC 3.6.3.35
   ATP [cytosol] + H2O [cytosol] + Mn2+ [extracellular space] → ADP [cytosol] + H+ [cytosol] + Mn2+ [cytosol] + Phosphate [cytosol]
   Genes: WP_092914120.1 and WP_092914122.1 and WP_092914124.1

24. Ammonia ireversible transport (periplasm)
   H+ [periplasm] + Ammonium [periplasm] → H+ [cytosol] + Ammonium [cytosol]
   Genes: WP_092910742.1

25. Nickel transport via ABC system, EC 3.6.3.24
   ATP [cytosol] + H2O [cytosol] + Nickel [extracellular space] → ADP [cytosol] + H+ [cytosol] + Nickel [cytosol] + Phosphate [cytosol]

26. Nitrate transport in via proton symport
   H+ [extracellular space] + Nitrate [extracellular space] → H+ [cytosol] + Nitrate [cytosol]
   Genes: WP_092912864.1

27. O-antigen unit (O5) translocase
   H+ [periplasm] + Undecaprenyl diphosphate galactose-rhamnose-mannose-abequose-acetyl [cytosol] → H+ [cytosol] + Undecaprenyl diphosphate galactose-rhamnose-mannose-abequose-acetyl [periplasm]

28. O-antigen unit (O5) translocase
   Undecaprenyl diphosphate galactose-rhamnose-mannose-abequose-acetyl [periplasm] → Undecaprenyl diphosphate galactose-rhamnose-mannose-abequose-acetyl [extracellular space]

29. Octadecanoate transport via proton symport
   H+ [periplasm] + Octadecanoate (n-C18:0) [periplasm] → H+ [cytosol] + Octadecanoate (n-C18:0) [cytosol]

30. Octadecenoate transport via proton symport
   H+ [periplasm] + Octadecenoate (n-C18:1) [periplasm] → H+ [cytosol] + Octadecenoate (n-C18:1) [cytosol]

31. Phosphate transport via ABC system, EC 3.6.3.27
   ATP [cytosol] + H2O [cytosol] + Phosphate [extracellular space] → ADP [cytosol] + H+ [cytosol] + 2 Phosphate [cytosol]
   Genes: WP_092909864.1 or (WP_092909864.1 and WP_092909867.1 and WP_092909870.1 and WP_092909875.1)

32. D O Phosphoserine transport inout via proton symport
   H+ [extracellular space] + D-O-Phosphoserine [extracellular space] ⇌ H+ [cytosol] + D-O-Phosphoserine [cytosol]

33. Raffinose transport in via proton symport
   H+ [extracellular space] + Raffinose [extracellular space] → H+ [cytosol] + Raffinose [cytosol]

34. Sulfate transport in via proton symport
   H+ [extracellular space] + Sulfate [extracellular space] → H+ [cytosol] + Sulfate [cytosol]
   Genes: WP_092911713.1

35. Sulfur diffusion
   Sulfur [extracellular space] ⇌ Sulfur [cytosol]
   Genes: none (spontaneous)

36. Tetradecanoate transport via proton symport
   H+ [periplasm] + Tetradecanoate (n-C14:0) [periplasm] → H+ [cytosol] + Tetradecanoate (n-C14:0) [cytosol]

37. Zinc transport out via antiport
   Zinc [cytosol] + H+ [extracellular space] + Potassium [extracellular space] → H+ [cytosol] + Potassium [cytosol] + Zinc [extracellular space]
   Genes: WP_092912511.1

38. Zinc transport via ABC system, EC 3.6.3.5
   ATP [cytosol] + H2O [cytosol] + Zinc [extracellular space] → ADP [cytosol] + H+ [cytosol] + Phosphate [cytosol] + Zinc [cytosol]
   Genes: WP_092914120.1 and WP_092914122.1 and WP_092914124.1